Vitamin B6 metabolism - Paenibacillus protaetiae
KEGG pathway pprt00750
Organism: Paenibacillus protaetiae (Prokaryotes > Bacteria > Bacilli > Paenibacillus)
Derived from the reference map by orthology, which does not show that the pathway is active here.
Class: Metabolism > Metabolism of cofactors and vitamins

## Reactions
- 2-Oxo-3-hydroxy-4-phosphobutanoate <=> O-Phospho-4-hydroxy-L-threonine. O-Phospho-4-hydroxy-L-threonine + 2-Oxoglutarate <=> 2-Oxo-3-hydroxy-4-phosphobutanoate + L-Glutamate (R05085, EC 2.6.1.52). Catalysed by phosphoserine aminotransferase: serC (ET464_00080).
- D-Ribose 5-phosphate + D-Glyceraldehyde 3-phosphate + L-Glutamine => Pyridoxal phosphate. D-Ribose 5-phosphate + D-Glyceraldehyde 3-phosphate + L-Glutamine <=> Pyridoxal phosphate + L-Glutamate + 3 H2O + Orthophosphate (R10089, EC 4.3.3.6). Catalysed by pyridoxal 5'-phosphate synthase pdxS subunit: pdxS (ET464_14395); pyridoxal 5'-phosphate synthase pdxT subunit: pdxT (ET464_14390).
- O-Phospho-4-hydroxy-L-threonine => 4-Hydroxy-L-threonine. O-Phospho-4-hydroxy-L-threonine + H2O <=> 4-Hydroxy-L-threonine + Orthophosphate (R05086, EC 4.2.3.1). Catalysed by threonine synthase: ET464_19115.
- Pyridoxal => Pyridoxal phosphate. ATP + Pyridoxal <=> ADP + Pyridoxal phosphate (R00174, EC 2.7.1.35). Catalysed by pyridoxine kinase: thiD (ET464_04525).
- Pyridoxine => Pyridoxine phosphate. ATP + Pyridoxine <=> ADP + Pyridoxine phosphate (R01909, EC 2.7.1.35). Catalysed by pyridoxine kinase: thiD.
- Pyridoxamine => Pyridoxamine phosphate. ATP + Pyridoxamine <=> ADP + Pyridoxamine phosphate (R02493, EC 2.7.1.35). Catalysed by pyridoxine kinase: thiD.

## Modules complete in this genome
- Pyridoxal phosphate biosynthesis, R5P + glyceraldehyde-3P + glutamine => pyridoxal-P (M00916)
